AGORA2 Kluyvera intermedia FOSA7093: Citric acid cycle
Organism: Kluyvera intermedia FOSA7093
22 reactions and 33 genes.
Reactions are grouped by the subsystem they have in other AGORA2 strains.

- Citrate <=> cis-Aconitate + H2O in the cytoplasm. aconitase (half-reaction A, Citrate hydro-lyase) (EC 4.2.1.3), encoded by AB182_RS18880 or AB182_RS21105 or (AB182_RS13075 and AB182_RS13075).
- cis-Aconitate + H2O <=> Isocitrate in the cytoplasm. aconitase (half-reaction B, Isocitrate hydro-lyase) (EC 4.2.1.3), encoded by AB182_RS18880 or AB182_RS21105 or (AB182_RS13075 and AB182_RS13075).
- Isocitrate => glyoxylate + Succinate in the cytoplasm. Isocitrate lyase (EC 4.1.3.1), encoded by AB182_RS23645.
- FAD + Succinate <=> FADH2 + Fumarate in the cytoplasm. succinate dehydrogenase (EC 1.3.5.2), encoded by AB182_RS17620 or AB182_RS17615 or (unknown gene and (AB182_RS01045 or AB182_RS17610 or AB182_RS28215 or AB182_RS22960) and (AB182_RS22965 or AB182_RS17605)) or AB182_RS22975 or AB182_RS14415 or AB182_RS22970.
- Fumarate + Menaquinol 8 => Menaquinone 8 + Succinate in the cytoplasm. fumarate reductase (EC 1.3.99.1), encoded by AB182_RS28215 or AB182_RS22960 or AB182_RS01045 or AB182_RS17610 or (unknown gene and AB182_RS22975 and AB182_RS17615 and AB182_RS22970 and AB182_RS17620 and AB182_RS14415) or ((AB182_RS17610 or AB182_RS01045 or AB182_RS28215 or AB182_RS22960) and (AB182_RS22965 or AB182_RS17605)).
- L-malate + Menaquinone 8 => Menaquinol 8 + Oxaloacetate in the cytoplasm. Malate dehydrogenase (menaquinone 8 as acceptor) (EC 1.1.5.4), encoded by AB182_RS07180.
- L-malate + NAD+ <=> H+ + NADH + Oxaloacetate in the cytoplasm. Malate Dehydrogenase (EC 1.1.1.299, 1.1.1.37), encoded by AB182_RS28145 or AB182_RS12380 or AB182_RS18515.
- Citrate + CoA + H+ <=> Acetyl-CoA + H2O + Oxaloacetate in the cytoplasm. Oxaloacetate synthase, reversible (EC 2.3.3.1, 2.3.3.3, 4.1.3.7), encoded by AB182_RS17625.
- ATP + Oxaloacetate => ADP + CO2 + Phosphoenolpyruvate in the cytoplasm. phosphoenolpyruvate carboxykinase (EC 4.1.1.49), encoded by AB182_RS27385.
- Ubiquinone-8 + Succinate => Fumarate + Ubiquinol-8 in the cytoplasm. succinate dehydrogenase (irreversible) (EC 1.3.5.2), encoded by AB182_RS28215 or AB182_RS22960 or AB182_RS01045 or AB182_RS17610 or (AB182_RS17615 and AB182_RS22970 and AB182_RS17620 and AB182_RS14415 and unknown gene and AB182_RS22975) or ((AB182_RS22960 or AB182_RS28215 or AB182_RS17610 or AB182_RS01045) and (AB182_RS17605 or AB182_RS22965)).
- 2-Demethylmenaquinol 8 + Fumarate => 2-Demethylmenaquinone 8 + Succinate in the cytoplasm. fumarate reductase (EC 1.3.99.1), encoded by AB182_RS22960 or AB182_RS28215 or AB182_RS01045 or AB182_RS17610 or (AB182_RS22975 and unknown gene and AB182_RS14415 and AB182_RS17620 and AB182_RS22970 and AB182_RS17615) or ((AB182_RS17605 or AB182_RS22965) and (AB182_RS01045 or AB182_RS17610 or AB182_RS22960 or AB182_RS28215)).
- ATP + CoA + Succinate <=> ADP + phosphate + Succinyl-CoA in the cytoplasm. succinyl-CoA synthetase (ADP-forming) (EC 6.2.1.5), encoded by AB182_RS17590 and AB182_RS17585.
- dihydrolipoamide + Succinyl-CoA => S-Succinyldihydrolipoamide + CoA in the cytoplasm. succinyl-CoA:enzyme N6-(dihydrolipoyl)lysine S-succinyltransferase, irreversible, encoded by AB182_RS17595.
- 3-Carboxy-1-hydroxypropyl-ThPP + lipoamide <=> S-Succinyldihydrolipoamide + Thiamine diphosphate in the cytoplasm. 3-Carboxy-1-hydroxypropyl-ThPP:lipoamide (EC 1.2.4.2), encoded by AB182_RS17600.
- 2-Oxoglutarate + H+ + Thiamine diphosphate => 3-Carboxy-1-hydroxypropyl-ThPP + CO2 in the cytoplasm. 2-oxoglutarate dehydrogenase (EC 1.2.4.2), encoded by AB182_RS17600.
- Fumarate + Ubiquinol-8 => Ubiquinone-8 + Succinate in the cytoplasm. fumarate reductase (EC 1.3.99.1), no gene assigned.
- Fumarate + H2O <=> L-malate in the cytoplasm. Fumarase (EC 4.2.1.2), encoded by AB182_RS10690 or AB182_RS14425 or AB182_RS10695.
- FAD + L-malate => FADH2 + Oxaloacetate in the cytoplasm. (S)-Malate:FAD oxidoreductase, irreversible, encoded by AB182_RS07180.
- L-malate + Ubiquinone-8 => Oxaloacetate + Ubiquinol-8 in the cytoplasm. Malate dehydrogenase (ubiquinone 8 as acceptor) (EC 1.1.5.4), encoded by AB182_RS07180.
- L-malate + NAD+ => CO2 + NADH + Pyruvate in the cytoplasm. malic enzyme (NAD) (EC 1.1.1.38), encoded by AB182_RS12280 or AB182_RS14435.
- Citrate => Acetate + Oxaloacetate in the cytoplasm. Citrate Lyase (EC 4.1.3.6), encoded by AB182_RS03480 or AB182_RS03485 or AB182_RS03475.
- FADH2 + Ubiquinone-8 <=> FAD + Ubiquinol-8 in the cytoplasm. succinate dehyrdogenase (EC 1.3.99.1), encoded by ((AB182_RS17610 or AB182_RS01045 or AB182_RS28215 or AB182_RS22960) and (AB182_RS22965 or AB182_RS17605)) or AB182_RS17620 or AB182_RS17615.